EMBL GEMs Corynebacterium simulans PES1: Arginine and proline metabolism
Organism: Corynebacterium simulans PES1
26 reactions and 23 genes.
The model file names no subsystems; reactions are grouped by the subsystem or pathway that their identifiers have in BiGG, VMH, KEGG or MetaCyc, so a group may be only a fragment of its pathway.

1. 4-aminobutyrate transaminase (ABTA), EC 2.6.1.19
   4-Aminobutanoate + 2-Oxoglutarate → L-Glutamate + Succinic semialdehyde  (cytosol)
   Genes: WP_062035700.1

2. N-acetylglutamate synthase (ACGS), EC 2.3.1.1
   Acetyl-CoA + L-Glutamate → N-Acetyl-L-glutamate + CoA + H+  (cytosol)
   Genes: WP_062038960.1

3. Acetylglutamate kinase (ACGK), EC 2.7.2.8
   N-Acetyl-L-glutamate + ATP → N-Acetyl-L-glutamyl 5-phosphate + ADP  (cytosol)
   Genes: WP_062038963.1

4. N-acetyl-g-glutamyl-phosphate reductase (AGPR), EC 1.2.1.38
   N-Acetyl-L-glutamate 5-semialdehyde + NADP+ + Phosphate ⇌ N-Acetyl-L-glutamyl 5-phosphate + H+ + NADPH  (cytosol)
   Genes: WP_062038957.1

5. Acetylornithine transaminase (ACOTA), EC 2.6.1.11
   N2-Acetyl-L-ornithine + 2-Oxoglutarate ⇌ N-Acetyl-L-glutamate 5-semialdehyde + L-Glutamate  (cytosol)
   Genes: WP_062034919.1

6. N-acetylornithine deacetylase (NACODA)
   N-Acetyl-L-glutamate 5-semialdehyde + H2O → Acetate + L-Glutamate 5-semialdehyde  (cytosol)

7. L-glutamate 5-semialdehyde dehydratase (spontaneous) (G5SADs)
   L-Glutamate 5-semialdehyde → 1-Pyrroline-5-carboxylate + H+ + H2O  (cytosol)
   Genes: none (spontaneous)

8. 1-pyrroline-5-carboxylate dehydrogenase (P5CD), EC 1.5.1.12
   1-Pyrroline-5-carboxylate + 2 H2O + NAD+ → L-Glutamate + H+ + NADH  (cytosol)
   Genes: WP_062036957.1

9. Glutamate 5-kinase (GLU5K), EC 2.7.2.11
   ATP + L-Glutamate → ADP + L-Glutamate 5-phosphate  (cytosol)
   Genes: WP_062037845.1

10. Glutamate-5-semialdehyde dehydrogenase (G5SD), EC 1.2.1.41
   L-Glutamate 5-phosphate + H+ + NADPH → L-Glutamate 5-semialdehyde + NADP+ + Phosphate  (cytosol)
   Genes: WP_062037860.1

11. Glutamate 5 semialdehyde dehydrogenase (G5SD2), EC 1.2.1.41
   L-Glutamate 5-phosphate + H+ + NADH → L-Glutamate 5-semialdehyde + NAD+ + Phosphate  (cytosol)
   Genes: WP_062037860.1

12. Pyrroline-5-carboxylate reductase (P5CR), EC 1.5.1.2
   1-Pyrroline-5-carboxylate + 2 H+ + NADPH → NADP+ + L-Proline  (cytosol)
   Genes: WP_062036017.1

13. Proline dehydrogenase (PROD2), EC 1.5.99.8
   FAD + L-Proline → 1-Pyrroline-5-carboxylate + FADH2 + H+  (cytosol)
   Genes: WP_062036957.1

14. Pyrroline-5-carboxylate reductase(nadh) (P5CRx), EC 1.5.99.8
   1-Pyrroline-5-carboxylate + 2 H+ + NADH → NAD+ + L-Proline  (cytosol)
   Genes: WP_062036017.1

15. Succinate-semialdehyde dehydrogenase (NAD) (SSALx), EC 1.2.1.24
   H2O + NAD+ + Succinic semialdehyde → 2 H+ + NADH + Succinate  (cytosol)
   Genes: WP_061925395.1 or WP_062035697.1 or WP_062036580.1 or (WP_062035502.1 and WP_062036254.1)

16. Succinate-semialdehyde dehydrogenase (NADP) (SSALy), EC 1.2.1.79
   H2O + NADP+ + Succinic semialdehyde → 2 H+ + NADPH + Succinate  (cytosol)
   Genes: WP_061920927.1 or WP_061925395.1 or WP_062035502.1 or WP_062035697.1 or WP_062036254.1 or WP_062036580.1 or (WP_062035502.1 and WP_062036254.1)

17. Adenosylmethionine decarboxylase (ADMDC), EC 4.1.1.50
   S-Adenosyl-L-methionine + H+ → S-Adenosylmethioninamine + CO2  (cytosol)

18. Spermidine synthase (SPMS), EC 2.5.1.16
   S-Adenosylmethioninamine + Putrescine → 5-Methylthioadenosine + H+ + Spermidine  (cytosol)
   Genes: WP_062036252.1

19. Methylthioadenosine nucleosidase (MTAN), EC 3.2.2.9
   5-Methylthioadenosine + H2O → 5-Methylthio-D-ribose + Adenine  (cytosol)
   Genes: WP_062036950.1

20. Carbamoyl-phosphate synthase (glutamine-hydrolysing) (CBPS), EC 6.3.5.5
   2 ATP + L-Glutamine + H2O + Bicarbonate → 2 ADP + Carbamoyl phosphate + L-Glutamate + 2 H+ + Phosphate  (cytosol)
   Genes: WP_062035138.1 or WP_062035139.1

21. Ornithine carbamoyltransferase (OCBT), EC 2.1.3.3
   Carbamoyl phosphate + Ornithine ⇌ L-Citrulline + H+ + Phosphate  (cytosol)
   Genes: WP_062038948.1

22. Argininosuccinate synthase (ARGSS), EC 6.3.4.5
   L-Aspartate + ATP + L-Citrulline → AMP + N(omega)-(L-Arginino)succinate + H+ + Diphosphate  (cytosol)
   Genes: WP_062034928.1

23. Argininosuccinate lyase (ARGSL), EC 4.3.2.1
   N(omega)-(L-Arginino)succinate ⇌ L-Arginine + Fumarate  (cytosol)
   Genes: WP_062034930.1

24. Arginine decarboxylase (ARGDC), EC 4.1.1.19
   L-Arginine + H+ → Agmatine + CO2  (cytosol)

25. Agmatinase (AGMT), EC 3.5.3.11
   Agmatine + H2O → Putrescine + Urea  (cytosol)

26. Ornithine cyclodeaminase (ORNCD), EC 4.3.1.12
   Ornithine → Ammonium + L-Proline  (cytosol)
   Genes: WP_062035677.1

Genes: WP_062035700.1, WP_062038963.1, WP_062038960.1, WP_062034919.1, WP_062038957.1, WP_062034930.1, WP_062034928.1, WP_062035138.1, WP_062035139.1, WP_062037860.1, WP_062037845.1, WP_062036950.1, WP_062038948.1, WP_062035677.1, WP_062036957.1, WP_062036017.1, WP_062036252.1, WP_061925395.1, WP_062035697.1, WP_062036580.1, WP_062035502.1, WP_062036254.1, WP_061920927.1